One subsystem of Corynebacterium-Pseudopelargi (paromita98/RECONSTRUCTION-OF-GENOME-SCALE-METABOLIC-MODEL), a genome-scale metabolic model of Corynebacterium pseudopelargi: 35 reactions and 6 genes.

reaction | equation | compartment | EC | gene rule | PMID
Acetyl-CoA:carbon-dioxide ligase (ADP-forming) | ATP + Acetyl-CoA + H2CO3 → Phosphate + H+ + ADP + Malonyl-CoA | cytosol | 6.4.1.2 | NZ_CP033898_1_1696563_1698044 and (NZ_CP033898_1_1764910_1763381 or NZ_CP033898_1_1833283_1834869 or NZ_CP033898_1_1838820_1840445 or NZ_CP033898_1_191971_193509) | -
Malonyl-CoA:[acyl-carrier-protein] S-malonyltransferase | Malonyl-CoA + ACP → CoA + Malonyl-acyl-carrierprotein- | cytosol | 2.3.1.85, 2.3.1.86 | NZ_CP033898_1_502691_511651 | -
Octanoyl-[acyl-carrier protein]:malonyl-[acyl-carrier-protein] C-acyltransferase (decarboxylating) | H+ + Octanoyl-ACP + Malonyl-acyl-carrierprotein- → CO2 + 3-oxodecanoyl-acp + ACP | cytosol | 2.3.1.85, 2.3.1.86 | NZ_CP033898_1_502691_511651 | -
(3R)-3-Hydroxydecanoyl-[acyl-carrier-protein]:NADP+ oxidoreductase | H+ + NADPH + 3-oxodecanoyl-acp → NADP + (R)-3-Hydroxydecanoyl-[acyl-carrier protein] | cytosol | 2.3.1.85, 2.3.1.86 | NZ_CP033898_1_502691_511651 | -
(3R)-3-Hydroxybutanoyl-[acyl-carrier-protein] hydro-lyase | (R)-3-Hydroxydecanoyl-[acyl-carrier protein] ⇌ H2O + (2E)-Decenoyl-[acp] | cytosol | 2.3.1.85, 2.3.1.86 | NZ_CP033898_1_502691_511651 | -
Decanoyl-[acyl-carrier protein]:malonyl-CoA C-acyltransferase(decarboxylating, oxoacyl- and enoyl-reducing) | H+ + NADH + (2E)-Decenoyl-[acp] → NAD + Decanoyl-ACP | cytosol | 2.3.1.85, 2.3.1.86 | NZ_CP033898_1_502691_511651 | -
Decanoyl-[acyl-carrier protein]:malonyl-[acyl-carrier-protein] C-acyltransferase (decarboxylating) | H+ + Decanoyl-ACP + Malonyl-acyl-carrierprotein- → CO2 + 3-oxododecanoyl-acp + ACP | cytosol | 2.3.1.85, 2.3.1.86 | NZ_CP033898_1_502691_511651 | -
(3R)-3-Hydroxydodecanoyl-[acyl-carrier-protein]:NADP+ oxidoreductase | NADP + D-3-Hydroxydodecanoyl-[acp] ⇌ H+ + NADPH + 3-oxododecanoyl-acp | cytosol | 2.3.1.85, 2.3.1.86 | NZ_CP033898_1_502691_511651 | -
acetyl-CoA:[acyl-carrier-protein] S-acetyltransferase | Acetyl-CoA + ACP ⇌ CoA + Acetyl-ACP | cytosol | 2.3.1.38 | NZ_CP033898_1_502691_511651 | -
Acyl-[acyl-carrier-protein]:malonyl-[acyl-carrier-protein] C-acyltransferase (decarboxylating) | H+ + Malonyl-acyl-carrierprotein- + Acetyl-ACP → CO2 + Acetoacetyl-ACP + ACP | cytosol | 2.3.1.85, 2.3.1.86 | NZ_CP033898_1_502691_511651 | -
(3R)-3-Hydroxybutanoyl-[acyl-carrier protein]:NADP+ oxidoreductase | NADP + (R)-3-Hydroxybutanoyl-[acyl-carrier protein] ⇌ H+ + NADPH + Acetoacetyl-ACP | cytosol | 2.3.1.85, 2.3.1.86 | NZ_CP033898_1_502691_511651 | -
Decanoyl-[acyl-carrier protein]:malonyl-CoA C-acyltransferase(decarboxylating, oxoacyl- and enoyl-reducing and thioester-hydrolysing) | H+ + NADPH + (2E)-Decenoyl-[acp] → NADP + Decanoyl-ACP | cytosol | 2.3.1.86, 2.3.1.85 | NZ_CP033898_1_502691_511651 | -
Tetradecanoyl-[acyl-carrier protein]:malonyl-[acyl-carrier-protein] C-acyltransferase (decarboxylating) | H+ + Myristoyl-ACP + Malonyl-acyl-carrierprotein- → CO2 + 3-oxohexadecanoyl-acp + ACP | cytosol | 2.3.1.85, 2.3.1.86 | NZ_CP033898_1_502691_511651 | -
(3R)-3-Hydroxypalmitoyl-[acyl-carrier-protein]:NADP+ oxidoreductase | NADP + R-3-hydroxypalmitoyl-acyl-carrierprotein- ⇌ H+ + NADPH + 3-oxohexadecanoyl-acp | cytosol | 2.3.1.85, 2.3.1.86 | NZ_CP033898_1_502691_511651 | -
dodecanoyl-[acyl-carrier-protein]:malonyl-[acyl-carrier-protein] C-acyltransferase (decarboxylating) | H+ + Dodecanoyl-ACP + Malonyl-acyl-carrierprotein- → CO2 + 3-oxotetradecanoyl-acp + ACP | cytosol | 2.3.1.85, 2.3.1.86 | NZ_CP033898_1_502691_511651 | -
(3R)-3-Hydroxytetradecanoyl-[acyl-carrier-protein]:NADP+ oxidoreductase | NADP + HMA ⇌ H+ + NADPH + 3-oxotetradecanoyl-acp | cytosol | 2.3.1.85, 2.3.1.86 | NZ_CP033898_1_502691_511651 | -
butyryl-[acyl-carrier protein]:malonyl-[acyl-carrier-protein] C-acyltransferase (decarboxylating) | H+ + Butyryl-ACP + Malonyl-acyl-carrierprotein- → CO2 + 3-Oxohexanoyl-[acp] + ACP | cytosol | 2.3.1.85, 2.3.1.86 | NZ_CP033898_1_502691_511651 | -
(3R)-3-Hydroxyhexanoyl-[acyl-carrier-protein]:NADP+ oxidoreductase | NADP + D-3-Hydroxyhexanoyl-[acp] ⇌ H+ + NADPH + 3-Oxohexanoyl-[acp] | cytosol | 2.3.1.85, 2.3.1.86 | NZ_CP033898_1_502691_511651 | -
hexanoyl-[acyl-carrier protein]:malonyl-[acyl-carrier-protein] C-acyltransferase (decarboxylating) | H+ + Hexanoyl-ACP + Malonyl-acyl-carrierprotein- → CO2 + 3-oxooctanoyl-acp + ACP | cytosol | 2.3.1.85, 2.3.1.86 | NZ_CP033898_1_502691_511651 | -
(3R)-3-Hydroxyoctanoyl-[acyl-carrier-protein]:NADP+ oxidoreductase | NADP + (R)-3-Hydroxyoctanoyl-[acyl-carrier protein] ⇌ H+ + NADPH + 3-oxooctanoyl-acp | cytosol | 2.3.1.85, 2.3.1.86 | NZ_CP033898_1_502691_511651 | -
Butyryl-[acyl-carrier protein]:malonyl-CoA C-acyltransferase(decarboxylating, oxoacyl- and enoyl-reducing) | H+ + NADH + But-2-enoyl-[acyl-carrier protein] → NAD + Butyryl-ACP | cytosol | 2.3.1.85, 2.3.1.86 | NZ_CP033898_1_502691_511651 | -
Dodecanoyl-[acyl-carrier protein]:malonyl-CoA C-acyltransferase(decarboxylating, oxoacyl- and enoyl-reducing) | H+ + NADH + (2E)-Dodecenoyl-[acp] → NAD + Dodecanoyl-ACP | cytosol | 2.3.1.85, 2.3.1.86 | NZ_CP033898_1_502691_511651 | -
(3R)-3-Hydroxybutanoyl-[acyl-carrier-protein] hydro-lyase | D-3-Hydroxyhexanoyl-[acp] ⇌ H2O + (2E)-Hexenoyl-[acp] | cytosol | 2.3.1.85, 2.3.1.86 | NZ_CP033898_1_502691_511651 | -
Hexanoyl-[acyl-carrier protein]:malonyl-CoA C-acyltransferase(decarboxylating, oxoacyl- and enoyl-reducing) | H+ + NADH + (2E)-Hexenoyl-[acp] → NAD + Hexanoyl-ACP | cytosol | 2.3.1.85, 2.3.1.86 | NZ_CP033898_1_502691_511651 | -
Hexanoyl-[acyl-carrier protein]:oxoacyl- and enoyl-reducing and thioester-hydrolysing) | H+ + NADPH + (2E)-Hexenoyl-[acp] → NADP + Hexanoyl-ACP | cytosol | 2.3.1.86, 2.3.1.85 | NZ_CP033898_1_502691_511651 | -
(3R)-3-Hydroxypalmitoyl-[acyl-carrier-protein] hydro-lyase | R-3-hydroxypalmitoyl-acyl-carrierprotein- ⇌ H2O + (2E)-Hexadecenoyl-[acp] | cytosol | 2.3.1.85, 2.3.1.86 | NZ_CP033898_1_502691_511651 | -
Hexadecanoyl-[acyl-carrier protein]:malonyl-CoA C-acyltransferase(decarboxylating, oxoacyl- and enoyl-reducing) | H+ + NADH + (2E)-Hexadecenoyl-[acp] → NAD + hexadecanoyl-acp | cytosol | 2.3.1.85, 2.3.1.86 | NZ_CP033898_1_502691_511651 | -
Hexadecanoyl-[acyl-carrier protein:malonyl-CoA C-acyltransferase(decarboxylating, oxoacyl- and enoyl-reducing and thioester-hydrolysing) | H+ + NADPH + (2E)-Hexadecenoyl-[acp] → NADP + hexadecanoyl-acp | cytosol | 2.3.1.86, 2.3.1.85 | NZ_CP033898_1_502691_511651 | -
(3R)-3-Hydroxybutanoyl-[acyl-carrier-protein] hydro-lyase | (R)-3-Hydroxyoctanoyl-[acyl-carrier protein] → H2O + (2E)-Octenoyl-[acp] | cytosol | 2.3.1.85, 2.3.1.86 | NZ_CP033898_1_502691_511651 | -
Octanoyl-[acyl-carrier protein]:malonyl-CoA C-acyltransferase(decarboxylating, oxoacyl- and enoyl-reducing) | H+ + NADH + (2E)-Octenoyl-[acp] → NAD + Octanoyl-ACP | cytosol | 2.3.1.85, 2.3.1.86 | NZ_CP033898_1_502691_511651 | -
Octanoyl-[acyl-carrier protein]:malonyl-CoA C-acyltransferase(decarboxylating, oxoacyl- and enoyl-reducing and thioester-hydrolysing) | H+ + NADPH + (2E)-Octenoyl-[acp] → NADP + Octanoyl-ACP | cytosol | 2.3.1.86, 2.3.1.85 | NZ_CP033898_1_502691_511651 | -
(3R)-3-Hydroxypalmitoyl-[acyl-carrier-protein] hydro-lyase | HMA ⇌ H2O + (2E)-Tetradecenoyl-[acp] | cytosol | 2.3.1.85, 2.3.1.86 | NZ_CP033898_1_502691_511651 | -
Tetradecanoyl-[acyl-carrier protein]:malonyl-CoA C-acyltransferase(decarboxylating, oxoacyl- and enoyl-reducing) | H+ + NADH + (2E)-Tetradecenoyl-[acp] → NAD + Myristoyl-ACP | cytosol | 2.3.1.85, 2.3.1.86 | NZ_CP033898_1_502691_511651 | -
Tetradecanoyl-[acyl-carrier protein]:malonyl-CoA C-acyltransferase(decarboxylating, oxoacyl- and enoyl-reducing and thioester-hydrolysing) | H+ + NADPH + (2E)-Tetradecenoyl-[acp] → NADP + Myristoyl-ACP | cytosol | 2.3.1.86, 2.3.1.85 | NZ_CP033898_1_502691_511651 | -
Dodecanoyl-[acyl-carrier protein]: malonyl-CoA C-acyltransferase(decarboxylating, oxoacyl- and enoyl-reducing and thioester-hydrolysing) | H+ + NADPH + (2E)-Dodecenoyl-[acp] → NADP + Dodecanoyl-ACP | cytosol | 2.3.1.86, 2.3.1.85 | NZ_CP033898_1_502691_511651 | -

Genes: NZ_CP033898_1_1696563_1698044, NZ_CP033898_1_1764910_1763381, NZ_CP033898_1_1833283_1834869, NZ_CP033898_1_1838820_1840445, NZ_CP033898_1_191971_193509, NZ_CP033898_1_502691_511651

Subsystem: fatty acid biosynthesis initiation (type I)